A KEGG organism pathway
Organism: Schlesneria sphaerica (Prokaryotes > Bacteria > Planctomycetota > Schlesneria)
Derived from the reference map by orthology, which does not show that the pathway is active here.
Only part of this genome's gene assignments is listed here.

Interactions and regulation (reference wiring, genes placed by orthology)
- Key: -> activation, -| inhibition, => induced expression, =| repressed expression, --- binding, -+- dissociation, ..> indirect effect, -/- lost interaction, ... state change.
- ptsP -> ACGY09_12270 [ptsH] (phosphorylation)
- Nitrogen is linked to ACGY09_12265 [ptsN] (relation type not given)

Genes
- ACGY09_12270: HPr family phosphocarrier protein [K02784]
- ACGY09_12265: PTS sugar transporter subunit IIA [K02806; EC 2.7.1.-]
- ptsP (ACGY09_12275): (GenBank) phosphoenolpyruvate--protein phosphotransferase [K08483; EC 2.7.3.9]

The pathway described above: Phosphotransferase system (PTS) - Schlesneria sphaerica
KEGG pathway sspe02060
Class: Environmental Information Processing > Membrane transport
